One subsystem of Gut microbiome atlas model msp_0778, a genome-scale metabolic model of unclassified Faecalibacterium (metagenomic species pangenome msp_0778): 10 reactions.
The model file names no subsystems; reactions are grouped by the subsystem or pathway that their identifiers have in BiGG, VMH, KEGG or MetaCyc, so a group may be only a fragment of its pathway.

1. 5'-deoxy-5-fluorocytidine aminohydrolase, EC 3.5.4.5
   NH3 + Doxifluridine -> H2O + H+ + 5'-Deoxy-5-fluorocytidine  (cytosol)

2. 5-fluorouridine monophosphate:diphosphate, EC 2.4.2.10
   PRPP + 5-FU -> PPi + 5-Fluorouridine monophosphate  (cytosol)

3. ATP:5-fluorouridine 5'-phosphotransferase, EC 2.7.1.48
   ATP + 5-Fluorouridine <-> ADP + 5-Fluorouridine monophosphate  (cytosol)

4. ATP:5-fluorodeoxyuridine 5'-phosphotransferase, EC 2.7.1.21
   ATP + Floxuridine -> ADP + 5-Fluorodeoxyuridine monophosphate  (cytosol)

5. 6-thioinosine 5'-monophosphate:diphosphate, EC 2.4.2.8
   PRPP + Mercaptopurine <-> PPi + 6-Thioinosine 5'-monophosphate  (cytosol)

6. 6-thioinosine 5'-monophosphate:NAD+ oxidoreductase, EC 1.1.1.205
   H2O + NAD + 6-Thioinosine 5'-monophosphate <-> NADH + H+ + 6-Thioxanthine 5'-monophosphate  (cytosol)

7. 6-methylthiopurine 5'-monophosphate ribonucleotide:diphosphate, EC 2.4.2.8
   PRPP + 6-Methylmercaptopurine -> PPi + 6-Methylthioinosine-5'-monophosphate  (cytosol)

8. 6-thioguanosine monophosphate:diphosphate, EC 2.4.2.8
   PRPP + Thioguanine <-> PPi + 6-Thioguanosine monophosphate  (cytosol)

9. 6-thioxanthine 5'-monophosphate:L-glutamine amido-ligase, EC 6.3.5.2
   PPi + AMP + L-Glutamate + H+ + 6-Thioguanosine monophosphate -> H2O + ATP + L-Glutamine + 6-Thioxanthine 5'-monophosphate  (cytosol)

10. SN38 glucuronide glucuronosohydrolase, EC 3.2.1.31
   H2O + SN-38G -> Glucuronate + SN-38  (cytosol)

Subsystem: Drug metabolism - other enzymes